Pathway: Galactose metabolism - Flavobacterium endoglycinae
KEGG pathway fen00052
Organism: Flavobacterium endoglycinae (Prokaryotes > Bacteria > Bacteroidota > Flavobacterium)
The steps and any description are KEGG's general ones. This genome's genes are matched to them by orthology.
Class: Metabolism > Carbohydrate metabolism

[Galactose degradation, Leloir pathway, galactose => alpha-D-glucose-1P (module M00632, complete in this genome)]
(1) D-Galactose <=> alpha-D-Galactose (R10619, EC 5.1.3.3). Catalysed by aldose 1-epimerase: J0383_05450, J0383_10550, J0383_10615.
(2) alpha-D-Galactose => alpha-D-Galactose 1-phosphate. ATP + alpha-D-Galactose <=> ADP + alpha-D-Galactose 1-phosphate (R01092, EC 2.7.1.6). Catalysed by galactokinase: galK (J0383_10620).
(3) alpha-D-Galactose 1-phosphate + UDP-glucose <=> UDP-alpha-D-galactose + D-Glucose 1-phosphate. UDP-glucose + alpha-D-Galactose 1-phosphate <=> D-Glucose 1-phosphate + UDP-alpha-D-galactose (R00955, EC 2.7.7.12). Catalysed by UDPglucose--hexose-1-phosphate uridylyltransferase: J0383_10625.
(4) UDP-alpha-D-galactose <=> UDP-glucose. UDP-glucose <=> UDP-alpha-D-galactose (R00291, EC 5.1.3.2). Catalysed by UDP-glucose 4-epimerase: galE (J0383_06945).

[Further reactions]
- D-Tagatose 6-phosphate <=> D-Tagatose 1,6-bisphosphate. D-Tagatose 6-phosphate + ATP <=> D-Tagatose 1,6-bisphosphate + ADP (R03236, EC 2.7.1.11). Catalysed by 6-phosphofructokinase 1: pfkA (J0383_18405).
- D-Tagatose 6-phosphate <=> D-Tagatose 1,6-bisphosphate. CTP + D-Tagatose 6-phosphate <=> CDP + D-Tagatose 1,6-bisphosphate (R03237, EC 2.7.1.11). Catalysed by 6-phosphofructokinase 1: pfkA.
- D-Tagatose 6-phosphate <=> D-Tagatose 1,6-bisphosphate. UTP + D-Tagatose 6-phosphate <=> UDP + D-Tagatose 1,6-bisphosphate (R03238, EC 2.7.1.11). Catalysed by 6-phosphofructokinase 1: pfkA.
- D-Tagatose 6-phosphate <=> D-Tagatose 1,6-bisphosphate. ITP + D-Tagatose 6-phosphate <=> IDP + D-Tagatose 1,6-bisphosphate (R03239, EC 2.7.1.11). Catalysed by 6-phosphofructokinase 1: pfkA.
- D-Galactose <=> D-Tagatose (R13545, EC 5.3.1.4). Catalysed by L-arabinose isomerase: araA (J0383_10555).
- Lactose => alpha-D-Glucose + D-Galactose. Lactose + H2O <=> alpha-D-Glucose + D-Galactose (R01678, EC 3.2.1.23). Catalysed by beta-galactosidase: J0383_01135, J0383_05385, J0383_12270, J0383_20575, J0383_20655, J0383_20975, J0383_21110, J0383_21950, J0383_23585, J0383_23590.
- Galactan => D-Galactose. Galactan + H2O <=> D-Galactose + Galactan (R01105, EC 3.2.1.23). Catalysed by beta-galactosidase: J0383_01135, J0383_05385, J0383_12270, J0383_20575, J0383_20655, J0383_20975, J0383_21110, J0383_21950, J0383_23585, J0383_23590; beta-galactosidase: J0383_23545.
- alpha-D-Galactosyl-(1->3)-1D-myo-inositol <=> D-Galactose + myo-Inositol. alpha-D-Galactosyl-(1->3)-1D-myo-inositol + H2O <=> myo-Inositol + D-Galactose (R01194, EC 3.2.1.22). Catalysed by alpha-galactosidase: J0383_16510.
- Raffinose => Sucrose. Raffinose + H2O <=> D-Galactose + Sucrose (R01103, EC 3.2.1.22). Catalysed by alpha-galactosidase: J0383_16510.
- Sucrose => D-Glucose + D-Fructose. Sucrose + H2O <=> D-Fructose + D-Glucose (R00801, EC 3.2.1.20, 3.2.1.26). Catalysed by alpha-glucosidase: J0383_12280, J0383_20005, J0383_22115, J0383_22345, J0383_23575; beta-fructofuranosidase: J0383_21690.
- Raffinose => Melibiose. Raffinose + H2O <=> Melibiose + D-Fructose (R02410, EC 3.2.1.26). Catalysed by beta-fructofuranosidase: J0383_21690.
- Melibiose => D-Galactose + D-Glucose. Melibiose + H2O <=> D-Galactose + D-Glucose (R01101, EC 3.2.1.22). Catalysed by alpha-galactosidase: J0383_16510.
- Stachyose => D-Galactose + Raffinose. Stachyose + H2O <=> Raffinose + D-Galactose (R03634, EC 3.2.1.22). Catalysed by alpha-galactosidase: J0383_16510.
- Stachyose => D-Gal alpha 1->6D-Gal alpha 1->6D-Glucose. Stachyose + H2O <=> D-Gal alpha 1->6D-Gal alpha 1->6D-Glucose + D-Fructose (R03635, EC 3.2.1.26). Catalysed by beta-fructofuranosidase: J0383_21690.
- D-Gal alpha 1->6D-Gal alpha 1->6D-Glucose => Melibiose + D-Galactose. D-Gal alpha 1->6D-Gal alpha 1->6D-Glucose + H2O <=> D-Galactose + Melibiose (R05549, EC 3.2.1.22). Catalysed by alpha-galactosidase: J0383_16510.
- D-Glucose 1-phosphate <=> alpha-D-Glucose 6-phosphate (R00959, EC 5.4.2.2). Catalysed by phosphoglucomutase: J0383_15415.
- 3-beta-D-Galactosyl-sn-glycerol <=> Glycerol + D-Galactose. 3-beta-D-Galactosyl-sn-glycerol + H2O <=> D-Galactose + Glycerol (R01104, EC 3.2.1.22). Catalysed by alpha-galactosidase: J0383_16510.
- Epimelibiose <=> D-Mannose + D-Galactose. Epimelibiose + H2O <=> D-Mannose + D-Galactose (R01329, EC 3.2.1.22). Catalysed by alpha-galactosidase: J0383_16510.
- Melibiitol <=> D-Sorbitol + D-Galactose. Melibiitol + H2O <=> D-Sorbitol + D-Galactose (R02926, EC 3.2.1.22). Catalysed by alpha-galactosidase: J0383_16510.

[Modules complete in this genome]
- Galactose degradation, Leloir pathway, galactose => alpha-D-glucose-1P (M00632)
- UDP-Gal biosynthesis, Gal => UDP-Gal (M00554)
